Fatty acid elongation - Cimex lectularius (bed bug)
KEGG pathway clec00062
Organism: Cimex lectularius (bed bug) (Eukaryotes > Animals > Insects > other Insecta)
The steps and any description are KEGG's general ones. This genome's genes are matched to them by orthology.
Class: Metabolism > Lipid metabolism

[Fatty acid elongation in mitochondria (module M00085, complete in this genome)]
1) Acyl-CoA + Acetyl-CoA => 3-Oxoacyl-CoA. Acyl-CoA + Acetyl-CoA <=> CoA + 3-Oxoacyl-CoA (R00391, EC 2.3.1.16). Catalysed by acetyl-CoA acyltransferase 2: yip2 (106663299); acetyl-CoA acyltransferase: Mtpbeta (106662299).
2) 3-Oxoacyl-CoA <=> (3S)-3-Hydroxyacyl-CoA. (3S)-3-Hydroxyacyl-CoA + NAD+ <=> 3-Oxoacyl-CoA + NADH + H+ (R01778, EC 1.1.1.211, 1.1.1.35). Catalysed by 3-hydroxyacyl-CoA dehydrogenase: 106668531, 106669340; enoyl-CoA hydratase / long-chain 3-hydroxyacyl-CoA dehydrogenase: Mtpalpha (106670657).
3) (3S)-3-Hydroxyacyl-CoA <=> trans-2,3-Dehydroacyl-CoA. (3S)-3-Hydroxyacyl-CoA <=> trans-2,3-Dehydroacyl-CoA + H2O (R02685, EC 4.2.1.17). Catalysed by enoyl-CoA hydratase: Echs1 (106663057); enoyl-CoA hydratase / long-chain 3-hydroxyacyl-CoA dehydrogenase: Mtpalpha.
4) trans-2,3-Dehydroacyl-CoA => Acyl-CoA. Acyl-CoA + NADP+ <=> trans-2,3-Dehydroacyl-CoA + NADPH + H+ (R07162, EC 1.3.1.38). Catalysed by mitochondrial enoyl-[acyl-carrier protein] reductase / trans-2-enoyl-CoA reductase: 106668678.
5) From the substrate of step 1: Butanoyl-CoA + Acetyl-CoA => 3-Oxohexanoyl-CoA. Acetyl-CoA + Butanoyl-CoA <=> CoA + 3-Oxohexanoyl-CoA (R01177, EC 2.3.1.16). Catalysed by acetyl-CoA acyltransferase 2: yip2; acetyl-CoA acyltransferase: Mtpbeta.
6) 3-Oxohexanoyl-CoA <=> (S)-Hydroxyhexanoyl-CoA. (S)-Hydroxyhexanoyl-CoA + NAD+ <=> 3-Oxohexanoyl-CoA + NADH + H+ (R04748, EC 1.1.1.211, 1.1.1.35). Catalysed by 3-hydroxyacyl-CoA dehydrogenase: 106668531, 106669340; enoyl-CoA hydratase / long-chain 3-hydroxyacyl-CoA dehydrogenase: Mtpalpha.
7) (S)-Hydroxyhexanoyl-CoA <=> trans-Hex-2-enoyl-CoA. (S)-Hydroxyhexanoyl-CoA <=> trans-Hex-2-enoyl-CoA + H2O (R04749, EC 4.2.1.17). Catalysed by enoyl-CoA hydratase: Echs1; enoyl-CoA hydratase / long-chain 3-hydroxyacyl-CoA dehydrogenase: Mtpalpha.
8) trans-Hex-2-enoyl-CoA => Hexanoyl-CoA. trans-Hex-2-enoyl-CoA + NADPH + H+ <=> Hexanoyl-CoA + NADP+ (R06985, EC 1.3.1.38). Catalysed by mitochondrial enoyl-[acyl-carrier protein] reductase / trans-2-enoyl-CoA reductase: 106668678.
9) Hexanoyl-CoA + Acetyl-CoA => 3-Oxooctanoyl-CoA. Hexanoyl-CoA + Acetyl-CoA <=> CoA + 3-Oxooctanoyl-CoA (R04747, EC 2.3.1.16). Catalysed by acetyl-CoA acyltransferase 2: yip2; acetyl-CoA acyltransferase: Mtpbeta.
10) 3-Oxooctanoyl-CoA <=> (S)-3-Hydroxyoctanoyl-CoA. (S)-3-Hydroxyoctanoyl-CoA + NAD+ <=> 3-Oxooctanoyl-CoA + NADH + H+ (R04745, EC 1.1.1.211, 1.1.1.35). Catalysed by 3-hydroxyacyl-CoA dehydrogenase: 106668531, 106669340; enoyl-CoA hydratase / long-chain 3-hydroxyacyl-CoA dehydrogenase: Mtpalpha.
11) (S)-3-Hydroxyoctanoyl-CoA <=> trans-Oct-2-enoyl-CoA. (S)-3-Hydroxyoctanoyl-CoA <=> trans-Oct-2-enoyl-CoA + H2O (R04746, EC 4.2.1.17). Catalysed by enoyl-CoA hydratase: Echs1; enoyl-CoA hydratase / long-chain 3-hydroxyacyl-CoA dehydrogenase: Mtpalpha.
12) trans-Oct-2-enoyl-CoA => Octanoyl-CoA. Octanoyl-CoA + NADP+ <=> trans-Oct-2-enoyl-CoA + NADPH + H+ (R03776, EC 1.3.1.38). Catalysed by mitochondrial enoyl-[acyl-carrier protein] reductase / trans-2-enoyl-CoA reductase: 106668678.
13) Octanoyl-CoA + Acetyl-CoA => 3-Oxodecanoyl-CoA. Octanoyl-CoA + Acetyl-CoA <=> CoA + 3-Oxodecanoyl-CoA (R03778, EC 2.3.1.16). Catalysed by acetyl-CoA acyltransferase 2: yip2; acetyl-CoA acyltransferase: Mtpbeta.
14) 3-Oxodecanoyl-CoA <=> (S)-Hydroxydecanoyl-CoA. (S)-Hydroxydecanoyl-CoA + NAD+ <=> 3-Oxodecanoyl-CoA + NADH + H+ (R04743, EC 1.1.1.211, 1.1.1.35). Catalysed by 3-hydroxyacyl-CoA dehydrogenase: 106668531, 106669340; enoyl-CoA hydratase / long-chain 3-hydroxyacyl-CoA dehydrogenase: Mtpalpha.
15) (S)-Hydroxydecanoyl-CoA <=> trans-Dec-2-enoyl-CoA. (S)-Hydroxydecanoyl-CoA <=> trans-Dec-2-enoyl-CoA + H2O (R04744, EC 4.2.1.17). Catalysed by enoyl-CoA hydratase: Echs1; enoyl-CoA hydratase / long-chain 3-hydroxyacyl-CoA dehydrogenase: Mtpalpha.
16) trans-Dec-2-enoyl-CoA => Decanoyl-CoA. Decanoyl-CoA + NADP+ <=> trans-Dec-2-enoyl-CoA + NADPH + H+ (R04753, EC 1.3.1.38). Catalysed by mitochondrial enoyl-[acyl-carrier protein] reductase / trans-2-enoyl-CoA reductase: 106668678.
17) Decanoyl-CoA + Acetyl-CoA => 3-Oxododecanoyl-CoA. Decanoyl-CoA + Acetyl-CoA <=> CoA + 3-Oxododecanoyl-CoA (R04742, EC 2.3.1.16). Catalysed by acetyl-CoA acyltransferase 2: yip2; acetyl-CoA acyltransferase: Mtpbeta.
18) 3-Oxododecanoyl-CoA <=> (S)-3-Hydroxydodecanoyl-CoA. (S)-3-Hydroxydodecanoyl-CoA + NAD+ <=> 3-Oxododecanoyl-CoA + NADH + H+ (R04741, EC 1.1.1.211, 1.1.1.35). Catalysed by 3-hydroxyacyl-CoA dehydrogenase: 106668531, 106669340; enoyl-CoA hydratase / long-chain 3-hydroxyacyl-CoA dehydrogenase: Mtpalpha.
19) (S)-3-Hydroxydodecanoyl-CoA <=> 2-trans-Dodecenoyl-CoA. (S)-3-Hydroxydodecanoyl-CoA <=> 2-trans-Dodecenoyl-CoA + H2O (R04170, EC 4.2.1.17). Catalysed by enoyl-CoA hydratase: Echs1; enoyl-CoA hydratase / long-chain 3-hydroxyacyl-CoA dehydrogenase: Mtpalpha.
20) 2-trans-Dodecenoyl-CoA => Lauroyl-CoA. Lauroyl-CoA + NADP+ <=> 2-trans-Dodecenoyl-CoA + NADPH + H+ (R03856, EC 1.3.1.38). Catalysed by mitochondrial enoyl-[acyl-carrier protein] reductase / trans-2-enoyl-CoA reductase: 106668678.
21) Lauroyl-CoA + Acetyl-CoA => 3-Oxotetradecanoyl-CoA. Lauroyl-CoA + Acetyl-CoA <=> CoA + 3-Oxotetradecanoyl-CoA (R03858, EC 2.3.1.16). Catalysed by acetyl-CoA acyltransferase 2: yip2; acetyl-CoA acyltransferase: Mtpbeta.
22) 3-Oxotetradecanoyl-CoA <=> (S)-3-Hydroxytetradecanoyl-CoA. (S)-3-Hydroxytetradecanoyl-CoA + NAD+ <=> 3-Oxotetradecanoyl-CoA + NADH (R04739, EC 1.1.1.211, 1.1.1.35). Catalysed by 3-hydroxyacyl-CoA dehydrogenase: 106668531, 106669340; enoyl-CoA hydratase / long-chain 3-hydroxyacyl-CoA dehydrogenase: Mtpalpha.
23) (S)-3-Hydroxytetradecanoyl-CoA <=> trans-Tetradec-2-enoyl-CoA. (S)-3-Hydroxytetradecanoyl-CoA <=> trans-Tetradec-2-enoyl-CoA + H2O (R04740, EC 4.2.1.17). Catalysed by enoyl-CoA hydratase: Echs1; enoyl-CoA hydratase / long-chain 3-hydroxyacyl-CoA dehydrogenase: Mtpalpha.
24) trans-Tetradec-2-enoyl-CoA => Tetradecanoyl-CoA. Tetradecanoyl-CoA + NADP+ <=> trans-Tetradec-2-enoyl-CoA + NADPH + H+ (R03989, EC 1.3.1.38). Catalysed by mitochondrial enoyl-[acyl-carrier protein] reductase / trans-2-enoyl-CoA reductase: 106668678.
25) Tetradecanoyl-CoA + Acetyl-CoA => 3-Oxopalmitoyl-CoA. Tetradecanoyl-CoA + Acetyl-CoA <=> CoA + 3-Oxopalmitoyl-CoA (R03991, EC 2.3.1.16). Catalysed by acetyl-CoA acyltransferase 2: yip2; acetyl-CoA acyltransferase: Mtpbeta.
26) 3-Oxopalmitoyl-CoA <=> (S)-3-Hydroxyhexadecanoyl-CoA. (S)-3-Hydroxyhexadecanoyl-CoA + NAD+ <=> 3-Oxopalmitoyl-CoA + NADH + H+ (R04737, EC 1.1.1.211, 1.1.1.35). Catalysed by 3-hydroxyacyl-CoA dehydrogenase: 106668531, 106669340; enoyl-CoA hydratase / long-chain 3-hydroxyacyl-CoA dehydrogenase: Mtpalpha.
27) (S)-3-Hydroxyhexadecanoyl-CoA <=> trans-Hexadec-2-enoyl-CoA. (S)-3-Hydroxyhexadecanoyl-CoA <=> trans-Hexadec-2-enoyl-CoA + H2O (R04738, EC 4.2.1.17). Catalysed by enoyl-CoA hydratase: Echs1; enoyl-CoA hydratase / long-chain 3-hydroxyacyl-CoA dehydrogenase: Mtpalpha.
28) trans-Hexadec-2-enoyl-CoA => Palmitoyl-CoA. Palmitoyl-CoA + NADP+ <=> trans-Hexadec-2-enoyl-CoA + NADPH + H+ (R01278, EC 1.3.1.38). Catalysed by mitochondrial enoyl-[acyl-carrier protein] reductase / trans-2-enoyl-CoA reductase: 106668678.

[Further reactions]
  Palmitoyl-CoA => Hexadecanoic acid. Palmitoyl-CoA + H2O <=> CoA + Hexadecanoic acid (R01274, EC 3.1.2.22). Catalysed by palmitoyl-protein thioesterase: Ppt2 (106665627), Ppt1 (106663184).
  Malonyl-CoA + Very-long-chain acyl-CoA => Very-long-chain 3-oxoacyl-CoA. Very-long-chain acyl-CoA + Malonyl-CoA <=> Very-long-chain 3-oxoacyl-CoA + CO2 + CoA (R10825, EC 2.3.1.199). Catalysed by elongation of very long chain fatty acids protein 6: Baldspot (106667583); elongation of very long chain fatty acids protein 4: 106666873, 106664703; elongation of very long chain fatty acids protein 7: 106667329, 106664652, 106673267, 106673598, 106670822, 106667328, 106665457, 106665458.
  Very-long-chain 3-oxoacyl-CoA => Very-long-chain (3R)-3-hydroxyacyl-CoA. Very-long-chain (3R)-3-hydroxyacyl-CoA + NADP+ <=> Very-long-chain 3-oxoacyl-CoA + NADPH + H+ (R10826, EC 1.1.1.330). Catalysed by 17beta-estradiol 17-dehydrogenase / very-long-chain 3-oxoacyl-CoA reductase: spidey (106665401), 106671099.
  Very-long-chain (3R)-3-hydroxyacyl-CoA => Very-long-chain trans-2,3-dehydroacyl-CoA. Very-long-chain (3R)-3-hydroxyacyl-CoA <=> Very-long-chain trans-2,3-dehydroacyl-CoA + H2O (R10827, EC 4.2.1.134). Catalysed by very-long-chain (3R)-3-hydroxyacyl-CoA dehydratase: Hacd1 (106663747), Hacd2 (106667710).
  Very-long-chain trans-2,3-dehydroacyl-CoA => Long-chain acyl-CoA. Very-long-chain acyl-CoA + NADP+ <=> Very-long-chain trans-2,3-dehydroacyl-CoA + NADPH + H+ (R10828, EC 1.3.1.93). Catalysed by very-long-chain enoyl-CoA reductase: Sc2 (106664306).

[Modules complete in this genome]
  Fatty acid elongation in endoplasmic reticulum (M00415)
  Fatty acid elongation in mitochondria (M00085)
